Vitamin B6 metabolism - Azospira restricta
KEGG pathway ares00750
Organism: Azospira restricta (Prokaryotes > Bacteria > Betaproteobacteria > Azospira)
Genes are placed on KEGG's reference pathway by orthology. The organism may not use every step.
Class: Metabolism > Metabolism of cofactors and vitamins

Pyridoxal phosphate biosynthesis, erythrose-4P => pyridoxal-P (module M00124, partly present)
1. D-Erythrose 4-phosphate <=> 4-Phospho-D-erythronate. D-Erythrose 4-phosphate + NAD+ + H2O <=> 4-Phospho-D-erythronate + NADH + H+ (R01825, EC 1.2.1.72). Catalysed by D-erythrose 4-phosphate dehydrogenase: IWH25_00245.
2. 4-Phospho-D-erythronate <=> 2-Oxo-3-hydroxy-4-phosphobutanoate. Reaction R04210. No gene is listed for this step.
3. 2-Oxo-3-hydroxy-4-phosphobutanoate <=> O-Phospho-4-hydroxy-L-threonine. O-Phospho-4-hydroxy-L-threonine + 2-Oxoglutarate <=> 2-Oxo-3-hydroxy-4-phosphobutanoate + L-Glutamate (R05085, EC 2.6.1.52). Catalysed by phosphoserine aminotransferase: serC (IWH25_10010), serC (IWH25_15115).
4. O-Phospho-4-hydroxy-L-threonine => 2-Amino-3-oxo-4-phosphonooxybutyrate. O-Phospho-4-hydroxy-L-threonine + NAD+ <=> 2-Amino-3-oxo-4-phosphonooxybutyrate + NADH + H+ (R05681, EC 1.1.1.262). Catalysed by 4-hydroxythreonine-4-phosphate dehydrogenase: pdxA (IWH25_00350).
5. 2-Amino-3-oxo-4-phosphonooxybutyrate => 3-Amino-2-oxopropyl phosphate. 2-Amino-3-oxo-4-phosphonooxybutyrate <=> 3-Amino-2-oxopropyl phosphate + CO2 (R07406, EC 1.1.1.262). Catalysed by 4-hydroxythreonine-4-phosphate dehydrogenase: pdxA.
6. 3-Amino-2-oxopropyl phosphate => Pyridoxine phosphate. 3-Amino-2-oxopropyl phosphate + 1-Deoxy-D-xylulose 5-phosphate <=> Pyridoxine phosphate + Orthophosphate + 2 H2O (R05838, EC 2.6.99.2). Catalysed by pyridoxine 5-phosphate synthase: IWH25_13610.
7. Pyridoxine phosphate => Pyridoxal phosphate. Reaction R00278. No gene is listed for this step.

Further reactions
O-Phospho-4-hydroxy-L-threonine => 4-Hydroxy-L-threonine. O-Phospho-4-hydroxy-L-threonine + H2O <=> 4-Hydroxy-L-threonine + Orthophosphate (R05086, EC 4.2.3.1). Catalysed by threonine synthase: IWH25_10320.
